A KEGG organism pathway
Organism: Gynuella sunshinyii (Prokaryotes > Bacteria > other Gammaproteobacteria > Gynuella)
Genes are placed on KEGG's reference pathway by orthology. The organism may not use every step.

## Reaction sequence 1 (genes listed for only part of it)
(1) GTP => 2,5-Diamino-6-(5-phospho-D-ribosylamino)pyrimidin-4(3H)-one. GTP + 4 H2O <=> Formate + 2,5-Diamino-6-(5-phospho-D-ribosylamino)pyrimidin-4(3H)-one + 2 Orthophosphate (R00425, EC 3.5.4.25). Catalysed by GTP cyclohydrolase II: YC6258_04254; 3,4-dihydroxy 2-butanone 4-phosphate synthase / GTP cyclohydrolase II: YC6258_02256.
(2) 2,5-Diamino-6-(5-phospho-D-ribosylamino)pyrimidin-4(3H)-one => 5-Amino-6-(5'-phosphoribosylamino)uracil. 2,5-Diamino-6-(5-phospho-D-ribosylamino)pyrimidin-4(3H)-one + H2O <=> 5-Amino-6-(5'-phosphoribosylamino)uracil + Ammonia (R03459, EC 3.5.4.26). Catalysed by diaminohydroxyphosphoribosylaminopyrimidine deaminase / 5-amino-6-(5-phosphoribosylamino)uracil reductase: YC6258_02254.
(3) 5-Amino-6-(5'-phosphoribosylamino)uracil => 5-Amino-6-(5'-phospho-D-ribitylamino)uracil. 5-Amino-6-(5'-phospho-D-ribitylamino)uracil + NADP+ <=> 5-Amino-6-(5'-phosphoribosylamino)uracil + NADPH + H+ (R03458, EC 1.1.1.193). Catalysed by diaminohydroxyphosphoribosylaminopyrimidine deaminase / 5-amino-6-(5-phosphoribosylamino)uracil reductase: YC6258_02254.
(4) 5-Amino-6-(5'-phospho-D-ribitylamino)uracil => 5-Amino-6-(1-D-ribitylamino)uracil. Reaction R07280. No gene is listed for this step.
(5) New starting compound: D-Ribulose 5-phosphate => L-3,4-Dihydroxybutan-2-one 4-phosphate. D-Ribulose 5-phosphate <=> L-3,4-Dihydroxybutan-2-one 4-phosphate + Formate (R07281, EC 4.1.99.12). Catalysed by 3,4-dihydroxy 2-butanone 4-phosphate synthase / GTP cyclohydrolase II: YC6258_02256.
(6) 5-Amino-6-(1-D-ribitylamino)uracil + L-3,4-Dihydroxybutan-2-one 4-phosphate => 6,7-Dimethyl-8-(D-ribityl)lumazine. 5-Amino-6-(1-D-ribitylamino)uracil + L-3,4-Dihydroxybutan-2-one 4-phosphate <=> 6,7-Dimethyl-8-(D-ribityl)lumazine + 2 H2O + Orthophosphate (R04457, EC 2.5.1.78). Catalysed by 6,7-dimethyl-8-ribityllumazine synthase: YC6258_02257.
(7) 6,7-Dimethyl-8-(D-ribityl)lumazine => Riboflavin. 2 6,7-Dimethyl-8-(D-ribityl)lumazine <=> Riboflavin + 5-Amino-6-(1-D-ribitylamino)uracil (R00066, EC 2.5.1.9). Catalysed by riboflavin synthase: YC6258_02255.
(8) Riboflavin => FMN. ATP + Riboflavin <=> ADP + FMN (R00549, EC 2.7.1.26). Catalysed by riboflavin kinase / FMN adenylyltransferase: YC6258_05401.
(9) FMN => FAD. ATP + FMN <=> Diphosphate + FAD (R00161, EC 2.7.7.2). Catalysed by riboflavin kinase / FMN adenylyltransferase: YC6258_05401.

## Further reactions
FMN => Reduced FMN. Reduced FMN + NAD+ <=> FMN + NADH + H+ (R05705, EC 1.5.1.36). Catalysed by 4-hydroxyphenylacetate 3-hydroxylase, reductase component: YC6258_05642.
Reduced FMN => Dimethylbenzimidazole. Reduced FMN + Oxygen <=> Dimethylbenzimidazole + D-Erythrose 4-phosphate + H2O (R09083, EC 1.13.11.79). Catalysed by 5,6-dimethylbenzimidazole synthase: YC6258_01114.
Dimethylallyl phosphate + Reduced FMN => Prenylated FMNH2. Dimethylallyl phosphate + Reduced FMN <=> Prenylated FMNH2 + Orthophosphate (R11225, EC 2.5.1.129). Catalysed by flavin prenyltransferase: YC6258_04834.
Riboflavin => Reduced riboflavin. Reduced riboflavin + NAD+ <=> Riboflavin + NADH + H+ (R09750, EC 1.5.1.36). Catalysed by 4-hydroxyphenylacetate 3-hydroxylase, reductase component: YC6258_05642.
FAD => FADH2. FADH2 + NAD+ <=> FAD + NADH + H+ (R09748, EC 1.5.1.36). Catalysed by 4-hydroxyphenylacetate 3-hydroxylase, reductase component: YC6258_05642.
Dimethylallyl diphosphate => Dimethylallyl phosphate. Dimethylallyl diphosphate + H2O <=> Dimethylallyl phosphate + Orthophosphate (R12896, EC 3.6.1.-). Catalysed by ADP-ribose diphosphatase: YC6258_01877.

Name of this pathway: Riboflavin metabolism - Gynuella sunshinyii
KEGG pathway gsn00740
Class: Metabolism > Metabolism of cofactors and vitamins
